L-leucine degradation in Metarhizium album ARSEF 1941

Class: Amino-acid degradation. Proteins placed by automatic annotation (unreviewed entries).

Sub-pathway: (S)-3-hydroxy-3-methylglutaryl-CoA from 3-isovaleryl-CoA
Step 2 of 3: methylcrotonoyl-CoA carboxylase (EC 6.4.1.4). Genes: MAM_03311 (A0A0B2WZ58)
  3-methylbut-2-enoyl-CoA + hydrogencarbonate + ATP = 3-methyl-(2E)-glutaconyl-CoA + ADP + phosphate + H(+) [RHEA:13589]
